# Chromatin organisation > nucleosome remodeling > ISWI chromatin remodeling complexes > ISWI-CRA complex > component RINGLET/RLT

Organism: Erigeron canadensis
Source: MapMan bin assignment (PLAZA 5.0)

Genes assigned to this bin (1):
- ECA236G3003

Identifier: 12.4.2.3.1
Parent bin: Chromatin organisation > nucleosome remodeling > ISWI chromatin remodeling complexes > ISWI-CRA complex
